Pathway: Citrate cycle (TCA cycle) - Limosilactobacillus mucosae
KEGG pathway lmu00020
Organism: Limosilactobacillus mucosae (Prokaryotes > Bacteria > Bacilli > Limosilactobacillus)
The steps and any description are KEGG's general ones. This genome's genes are matched to them by orthology.
Class: Metabolism > Carbohydrate metabolism

The citrate cycle (TCA cycle, Krebs cycle) is an important aerobic pathway for the final steps of the oxidation of carbohydrates and fatty acids. The cycle starts with acetyl-CoA, the activated form of acetate, derived from glycolysis and pyruvate oxidation for carbohydrates and from beta oxidation of fatty acids. The two-carbon acetyl group in acetyl-CoA is transferred to the four-carbon compound of oxaloacetate to form the six-carbon compound of citrate. In a series of reactions two carbons in citrate are oxidized to CO2 and the reaction pathway supplies NADH for use in the oxidative phosphorylation and other metabolic processes. The pathway also supplies important precursor metabolites including 2-oxoglutarate. At the end of the cycle the remaining four-carbon part is transformed back to oxaloacetate. According to the genome sequence data, many organisms seem to lack genes for the full cycle, but contain genes for specific segments.

Pyruvate oxidation, pyruvate => acetyl-CoA (module M00307, complete in this genome):
1) Pyruvate + Thiamin diphosphate => 2-(alpha-Hydroxyethyl)thiamine diphosphate. Pyruvate + Thiamin diphosphate <=> 2-(alpha-Hydroxyethyl)thiamine diphosphate + CO2 (R00014, EC 1.2.4.1). Catalysed by pyruvate dehydrogenase E1 component subunit alpha: LBLM1_05090; pyruvate dehydrogenase E1 component subunit beta: LBLM1_05095.
2) 2-(alpha-Hydroxyethyl)thiamine diphosphate + Enzyme N6-(lipoyl)lysine <=> [Dihydrolipoyllysine-residue acetyltransferase] S-acetyldihydrolipoyllysine + Thiamin diphosphate (R03270, EC 1.2.4.1). Catalysed by pyruvate dehydrogenase E1 component subunit alpha: LBLM1_05090; pyruvate dehydrogenase E1 component subunit beta: LBLM1_05095.
3) [Dihydrolipoyllysine-residue acetyltransferase] S-acetyldihydrolipoyllysine <=> Acetyl-CoA + Enzyme N6-(dihydrolipoyl)lysine. Acetyl-CoA + Enzyme N6-(dihydrolipoyl)lysine <=> CoA + [Dihydrolipoyllysine-residue acetyltransferase] S-acetyldihydrolipoyllysine (R02569, EC 2.3.1.12). Catalysed by pyruvate dehydrogenase E2 component (dihydrolipoyllysine-residue acetyltransferase): LBLM1_05100.
* Alternative to steps 1-3: Pyruvate => Acetyl-CoA. Pyruvate + CoA + NAD+ <=> Acetyl-CoA + CO2 + NADH + H+ (R00209, EC 1.2.1.104). Catalysed by pyruvate dehydrogenase E1 component subunit alpha: LBLM1_05090; pyruvate dehydrogenase E1 component subunit beta: LBLM1_05095; dihydrolipoyl dehydrogenase: LBLM1_05105; pyruvate dehydrogenase E2 component (dihydrolipoyllysine-residue acetyltransferase): LBLM1_05100.
4) Enzyme N6-(dihydrolipoyl)lysine <=> Enzyme N6-(lipoyl)lysine. Enzyme N6-(dihydrolipoyl)lysine + NAD+ <=> Enzyme N6-(lipoyl)lysine + NADH + H+ (R07618, EC 1.8.1.4). Catalysed by dihydrolipoyl dehydrogenase: LBLM1_05105.

Further reactions:
* Isocitrate <=> Oxalosuccinate. Isocitrate + NADP+ <=> Oxalosuccinate + NADPH + H+ (R01899, EC 1.1.1.42). Catalysed by isocitrate dehydrogenase: LBLM1_04945.
* Oxalosuccinate <=> 2-Oxoglutarate. Oxalosuccinate <=> 2-Oxoglutarate + CO2 (R00268, EC 1.1.1.42). Catalysed by isocitrate dehydrogenase: LBLM1_04945.
* Fumarate <=> (S)-Malate. (S)-Malate <=> Fumarate + H2O (R01082, EC 4.2.1.2). Catalysed by fumarate hydratase, class II: LBLM1_01155.
* Oxaloacetate => Phosphoenolpyruvate. ATP + Oxaloacetate <=> ADP + Phosphoenolpyruvate + CO2 (R00341, EC 4.1.1.49). Catalysed by phosphoenolpyruvate carboxykinase (ATP): LBLM1_03825.
* Pyruvate => Oxaloacetate. ATP + Pyruvate + HCO3- <=> ADP + Orthophosphate + Oxaloacetate (R00344, EC 6.4.1.1). Catalysed by pyruvate carboxylase: LBLM1_09350.

Compounds on the reference map, across all species:
Pyruvate; Acetyl-CoA; 2-Oxoglutarate; Oxaloacetate; Succinate; Thiamin diphosphate; Phosphoenolpyruvate; Succinyl-CoA; Fumarate; (S)-Malate; Citrate; Isocitrate; cis-Aconitate; 2-(alpha-Hydroxyethyl)thiamine diphosphate; Oxalosuccinate; 3-Carboxy-1-hydroxypropyl-ThPP; Enzyme N6-(lipoyl)lysine; Enzyme N6-(dihydrolipoyl)lysine; [Dihydrolipoyllysine-residue succinyltransferase] S-succinyldihydrolipoyllysine; [Dihydrolipoyllysine-residue acetyltransferase] S-acetyldihydrolipoyllysine

Modules complete in this genome:
* Pyruvate oxidation, pyruvate => acetyl-CoA (M00307)

Related pathways:
* Glycolysis / Gluconeogenesis; Ascorbate and aldarate metabolism; Fatty acid biosynthesis; Fatty acid degradation; Oxidative phosphorylation; Arginine biosynthesis; Alanine, aspartate and glutamate metabolism; Valine, leucine and isoleucine degradation; Tyrosine metabolism; D-Amino acid metabolism; Glyoxylate and dicarboxylate metabolism
